One subsystem of EMBL GEMs Bartonella birtlesii IBS 325, a genome-scale metabolic model of Bartonella birtlesii IBS 325: 13 reactions and 11 genes.
The model file names no subsystems; reactions are grouped by the subsystem or pathway that their identifiers have in BiGG, VMH, KEGG or MetaCyc, so a group may be only a fragment of its pathway.

1. Sedoheptulose 1,7-bisphosphate D-glyceraldehyde-3-phosphate-lyase, EC 4.1.2.13
   Sedoheptulose 1,7-bisphosphate <-> Dihydroxyacetone phosphate + D-Erythrose 4-phosphate  (cytosol)

2. Transaldolase, EC 2.2.1.2
   Glyceraldehyde 3-phosphate + Sedoheptulose 7-phosphate <-> D-Erythrose 4-phosphate + D-Fructose 6-phosphate  (cytosol)
   Genes: WP_006589856.1

3. Transketolase, EC 2.2.1.1
   D-Erythrose 4-phosphate + D-Xylulose 5-phosphate <-> D-Fructose 6-phosphate + Glyceraldehyde 3-phosphate  (cytosol)
   Genes: WP_006589829.1 or (WP_017196238.1 and WP_017344882.1)

4. Transketolase, EC 2.2.1.1
   Alpha-D-Ribose 5-phosphate + D-Xylulose 5-phosphate <-> Glyceraldehyde 3-phosphate + Sedoheptulose 7-phosphate  (cytosol)
   Genes: WP_006589829.1 or (WP_017196238.1 and WP_017344882.1)

5. Glucose 6-phosphate dehydrogenase, EC 1.1.1.49
   D-Glucose 6-phosphate + NADP+ <-> 6-phospho-D-glucono-1,5-lactone + H+ + NADPH  (cytosol)
   Genes: WP_017196294.1

6. 6-phosphogluconolactonase, EC 3.1.1.31
   6-phospho-D-glucono-1,5-lactone + H2O -> 6-Phospho-D-gluconate + H+  (cytosol)
   Genes: WP_006589166.1

7. 6-phosphogluconate dehydratase, EC 4.2.1.12
   6-Phospho-D-gluconate -> 2-Dehydro-3-deoxy-D-gluconate 6-phosphate + H2O  (cytosol)
   Genes: WP_006589167.1

8. 2-dehydro-3-deoxy-phosphogluconate aldolase, EC 4.1.2.55
   2-Dehydro-3-deoxy-D-gluconate 6-phosphate -> Glyceraldehyde 3-phosphate + Pyruvate  (cytosol)
   Genes: WP_006590369.1

9. Glucose 6 phosphate isomerase, EC 5.3.1.9
   D-Glucose 6-phosphate <-> Beta D glucose 6 phosphate  (cytosol)

10. Beta-D-Glucose-6-phosphate NADP+ 1-oxoreductase, EC 1.1.1.49
   NADP+ + Beta D glucose 6 phosphate -> 6-phospho-D-glucono-1,5-lactone + H+ + NADPH  (cytosol)
   Genes: WP_017196294.1

11. Ribose-5-phosphate isomerase, EC 5.3.1.6
   Alpha-D-Ribose 5-phosphate <-> D-Ribulose 5-phosphate  (cytosol)
   Genes: WP_017196371.1

12. Ribulose 5-phosphate 3-epimerase, EC 5.1.3.1
   D-Ribulose 5-phosphate <-> D-Xylulose 5-phosphate  (cytosol)
   Genes: WP_017196475.1

13. Sedoheptulose-bisphosphatase, EC 3.1.3.37
   H2O + Sedoheptulose 1,7-bisphosphate -> Phosphate + Sedoheptulose 7-phosphate  (cytosol)
   Genes: WP_017196454.1

Genes: WP_006590369.1, WP_006589167.1, WP_017196294.1, WP_006589166.1, WP_017196475.1, WP_017196371.1, WP_017196454.1, WP_006589856.1, WP_006589829.1, WP_017196238.1, WP_017344882.1

Subsystem: Pentose phosphate pathway